(R)-pantothenate biosynthesis in Rhizobium deserti

Class: Cofactor biosynthesis. Proteins placed by automatic annotation (unreviewed entries).

Sub-pathway: (R)-pantoate from 3-methyl-2-oxobutanoate
Step 2 of 2: 2-dehydropantoate 2-reductase (EC 1.1.1.169). Genes: E2F50_17695 (A0A4R5UAU8), E2F50_08065 (A0A4R5UJ32)
  (R)-pantoate + NADP(+) = 2-dehydropantoate + NADPH + H(+) [RHEA:16233]
